# Nucleotide metabolism > pyrimidines > de novo biosynthesis > carbamoyl phosphate synthetase heterodimer > large subunit

Organism: Cardamine hirsuta
Source: MapMan bin assignment (PLAZA 5.0)

Genes assigned to this bin (1):
- CARHR029540

Identifier: 6.2.1.1.1
Parent bin: Nucleotide metabolism > pyrimidines > de novo biosynthesis > carbamoyl phosphate synthetase heterodimer
